Lelliottia_amnigena_S20_bc20_testmultiplegenomes (TheMEMOLab/SalmonMicrobialGenomeAtlas_SMGA): genome-scale metabolic model of Lelliottia amnigena
File Lelliottia_amnigena_S20_bc20_testmultiplegenomes.mat in the GitHub repository TheMEMOLab/SalmonMicrobialGenomeAtlas_SMGA.

The model has 1636 reactions, 1366 metabolites and 2580 genes. Metabolites by compartment: cytosol 1195, extracellular space 171.
The model file names no subsystems; reactions are grouped by the subsystem or pathway that their identifiers have in BiGG, VMH, KEGG or MetaCyc, so a group may be only a fragment of its pathway.

Subsystems (reactions, genes):
- Reactions with no subsystem: 363, 572
- Transport: 220, 720
- Exchange/demand reaction: 168, 0
- Purine metabolism: 79, 147
- Pyrimidine metabolism: 75, 90
- Fatty acid biosynthesis: 35, 25
- Cysteine and methionine metabolism: 30, 67
- Arginine and proline metabolism: 28, 67
- Glycine, serine and threonine metabolism: 27, 79
- Porphyrin and chlorophyll metabolism: 22, 33
- Phenylalanine, tyrosine and tryptophan biosynthesis: 21, 41
- Glycolysis / Gluconeogenesis: 20, 86
- Pentose phosphate pathway: 20, 36
- Pentose and glucuronate interconversions: 19, 47
- Lipopolysaccharide biosynthesis: 19, 34
- Amino sugar and nucleotide sugar metabolism: 18, 29
- Alanine, aspartate and glutamate metabolism: 18, 86
- Galactose metabolism: 18, 38
- Nicotinate and nicotinamide metabolism: 17, 60
- Ubiquinone and other terpenoid-quinone biosynthesis: 17, 46
- Histidine metabolism: 14, 36
- Fatty acid elongation: 14, 18
- Starch and sucrose metabolism: 13, 34
- Pantothenate and CoA biosynthesis: 13, 14
- Pyruvate metabolism: 13, 49
- Folate biosynthesis: 13, 20
- Fructose and mannose metabolism: 13, 21
- Vitamin B6 metabolism: 12, 29
- Lysine biosynthesis: 12, 17
- Citrate cycle (TCA cycle): 11, 45
- Valine, leucine and isoleucine biosynthesis: 11, 28
- Terpenoid backbone biosynthesis: 11, 16
- Glyoxylate and dicarboxylate metabolism: 10, 53
- Riboflavin metabolism: 10, 16
- Fatty Acid Degradation: 9, 14
- Thiamine metabolism: 9, 21
- Glutathione metabolism: 8, 31
- Propanoate metabolism: 8, 43
- biotin biosynthesis I: 8, 8
- superpathway of chorismate metabolism: 7, 15
- Methane metabolism: 7, 19
- Valine, leucine and isoleucine degradation: 7, 11
- One carbon pool by folate: 7, 8
- Biotin metabolism: 7, 16
- Peptidoglycan biosynthesis: 7, 7
- Exchange and demand reactions: 6, 0
- Nitrogen metabolism: 6, 39
- Phenylalanine metabolism: 6, 47
- molybdenum cofactor biosynthesis: 6, 10
- Streptomycin biosynthesis: 5, 8
- Glycerophospholipid metabolism: 5, 12
- Ascorbate and aldarate metabolism: 5, 7
- Glycerolipid metabolism: 4, 17
- Sulfur metabolism: 4, 14
- enterobacterial common antigen biosynthesis: 4, 6
- D-Glutamine and D-glutamate metabolism: 3, 6
- Lysine degradation: 3, 6
- Carbon fixation in photosynthetic organisms: 3, 12
- Butanoate metabolism: 3, 11
- Taurine and hypotaurine metabolism: 2, 8
- D-Alanine metabolism: 2, 7
- Carbon fixation pathways in prokaryotes: 2, 7
- beta-Alanine metabolism: 2, 4
- Biosynthesis of siderophore group nonribosomal peptides: 2, 7
- 2-deoxy-D-glucose 6-phosphate degradation: 2, 5
- Aminobenzoate degradation: 2, 7
- Tryptophan metabolism: 2, 5
- adenosylcobalamin biosynthesis II (aerobic): 2, 3
- long-chain fatty acid activation: 2, 6
- Lipoic acid metabolism: 2, 1
- glycerol-3-phosphate to cytochrome bo oxidase electron transfer: 2, 11
- Lipid A-core biosynthesis (E. coli K-12): 2, 8
- aerobic respiration I (cytochrome c): 2, 24
- thiazole biosynthesis II (aerobic bacteria): 2, 4
- Phosphonate and phosphinate metabolism: 2, 7
- bis(guanylyl molybdenum cofactor) biosynthesis: 2, 1
- (aminomethyl)phosphonate degradation: 1, 2
- iron reduction and absorption: 1, 0
- pyruvate fermentation to acetate and lactate I: 1, 9
- pyruvate fermentation to ethanol II: 1, 3
- superoxide radicals degradation: 1, 5
- glucose and glucose-1-phosphate degradation: 1, 3
- pentose phosphate pathway (oxidative branch) I: 1, 1
- trehalose biosynthesis I: 1, 1
- glycerol degradation V: 1, 1
- Tyrosine metabolism: 1, 1
- superpathway of (Kdo)2-lipid A biosynthesis: 1, 3
- sedoheptulose bisphosphate bypass: 1, 1
- L-lysine biosynthesis I: 1, 2
- Selenocompound metabolism: 1, 1
- aminopropanol phosphate biosynthesis II: 1, 3
- Cyanoamino acid metabolism: 1, 7
- Styrene degradation: 1, 5
- rubber biosynthesis: 1, 2
- Butirosin and neomycin biosynthesis: 1, 1
- ketogluconate metabolism: 1, 1
- superpathway of purine nucleotides de novo biosynthesis II: 1, 2
- formaldehyde oxidation II (glutathione-dependent): 1, 4
- ophiobolin F biosynthesis: 1, 2
- glycerol degradation I: 1, 2
- S-adenosyl-L-methionine cycle I: 1, 1
- 9-decynoate biosynthesis: 1, 4
- muropeptide degradation: 1, 3
- ATP biosynthesis: 1, 9
- superpathway of histidine, purine, and pyrimidine biosynthesis: 1, 2
- sporopollenin precursors biosynthesis: 1, 6
- Biosynthesis of unsaturated fatty acids: 1, 6
- mixed acid fermentation: 1, 15
- L-methionine salvage from L-homocysteine: 1, 1
- superpathway of methylglyoxal degradation: 1, 4
- TCA cycle VII (acetate-producers): 1, 1
- pyruvate to cytochrome bo oxidase electron transfer: 1, 4
- spermine and spermidine degradation I: 1, 1
- superpathway of phospholipid biosynthesis I (bacteria): 1, 5
- heterolactic fermentation: 1, 2
- thiamine diphosphate biosynthesis I (E. coli): 1, 1
- lipoate biosynthesis and incorporation III (Bacillus): 1, 2
- L-lysine degradation VII: 1, 0
- guanylyl molybdenum cofactor biosynthesis: 1, 1
- glycogen degradation I: 1, 3
- superpathway of fucose and rhamnose degradation: 1, 1
- biotin biosynthesis II: 1, 3
- thiazole biosynthesis I (facultative anaerobic bacteria): 1, 2
- arsenic detoxification (yeast): 1, 4
- methylerythritol phosphate pathway I: 1, 3
- methanogenesis from H2 and CO2: 1, 1
- prenylated FMNH2 biosynthesis: 1, 1

Biomass reaction GramNegativeBiomass auto biomass: 40.1102 ATP + 35.5403 H2O + 0.00280616 Thiamine diphosphate + 0.00280616 Riboflavin + 0.00280616 Fe2+ + 0.00280616 Iron (Fe3+) + 0.00280616 Nicotinamide adenine dinucleotide + 0.00280616 Nicotinamide adenine dinucleotide phosphate + 0.219088 L-Glutamate + 0.219088 L-Glutamine + 0.00280616 Reduced glutathione + 0.00280616 Coenzyme A + 0.0908319 UTP + 0.00280616 FMN + 0.00280616 Flavin adenine dinucleotide oxidized + 0.00280616 Pyridoxal 5'-phosphate + 0.127801 L-Methionine + 0.00280616 S-Adenosyl-L-methionine + 0.179456 L-Serine + 0.427934 L-Alanine + 0.00280616 Protoheme + 0.135407 GTP + 0.200831 L-Aspartate + 0.50987 Glycine + 0.00280616 UDP-N-acetyl-D-glucosamine + 0.285438 L-Lysine + 0.200831 L-Asparagine + 0.0841036 CTP + 0.00280616 Sulfate + 0.246697 L-Arginine + 0.00280616 Putrescine + 0.0472019 L-Tryptophan + 0.154519 L-Phenylalanine + 0.120677 L-Tyrosine + 0.211073 L-Threonine + 0.0761465 L-Cysteine + 0.00280616 5,6,7,8-Tetrahydrofolate + 0.00280616 10-Formyltetrahydrofolate + 0.00280616 5-Methyltetrahydrofolate + 0.00280616 Biotin + 0.375389 L-Leucine + 0.015091 DATP + 0.0792636 L-Histidine + 0.352233 L-Valine + 0.184355 L-Proline + 0.00280616 Adenosylcobalamin + 0.0169494 DGTP + 0.00280616 Spermidine + 0.015091 DTTP + 0.241799 L-Isoleucine + 0.0169494 DCTP + 0.00280616 Siroheme + 0.0250106 Undecaprenyl diphosphate + 0.00280616 Manganese + 0.00280616 Zinc + 0.00280616 Co2+ + 0.00280616 Potassium + 0.00280616 ACP + 0.00280616 Calcium + 0.00280616 Copper + 0.00280616 Magnesium + 0.0311453 Phosphatidylethanolamine (dioctadecanoyl, n-C18:0) + 0.0311453 Phosphatidylglycerol (dioctadecanoyl, n-C18:0) + 0.00280616 Chloride + 0.00280616 Ubiquinone-8 + 0.00280616 Menaquinone 8 + 0.00280616 2-Demethylmenaquinone 8 + 0.0250106 Core oligosaccharide lipid A + 0.0250106 PGP + 0.0311453 Cardiolipin (tetraoctadecanoyl, n-C18:0) + proteinsynth + dnarep + rnatrans => 40 H+ + 40 ADP + 39.9972 Phosphate + Biomass: total + 0.484599 Diphosphate + 0.00280616 5,6-Dimethylbenzimidazole + 0.00280616 Cobinamide + 0.00280616 Apoprotein + 0.0250106 PGPm1